Pathway: Exopolysaccharide biosynthesis - Hymenobacter sedentarius
KEGG pathway hyg00543
Organism: Hymenobacter sedentarius (Prokaryotes > Bacteria > Bacteroidota > Hymenobacter)
The steps and any description are KEGG's general ones. This genome's genes are matched to them by orthology.
Class: Metabolism > Glycan biosynthesis and metabolism

## Genes
  AUC43_03745: glycerophosphotransferase [K02851; EC 2.7.8.33, 2.7.8.35]
  AUC43_12900: hypothetical protein [K19294]
  AUC43_00020: serine acetyltransferase [K00640; EC 2.3.1.30]
